A KEGG organism pathway
Organism: Blastococcus montanus (Prokaryotes > Bacteria > Actinomycetota > Blastococcus)
The steps and any description are KEGG's general ones. This genome's genes are matched to them by orthology.
Only part of this genome's gene assignments is listed here.

Reactions
Glycerol => sn-Glycerol 3-phosphate. ATP + Glycerol <=> ADP + sn-Glycerol 3-phosphate (R00847, EC 2.7.1.30). Catalysed by glycerol kinase: glpK (ABDB74_10605).
D-Glyceraldehyde <=> D-Glycerate. D-Glyceraldehyde + NAD+ + H2O <=> D-Glycerate + NADH + H+ (R01752, EC 1.2.1.3). Catalysed by aldehyde dehydrogenase (NAD+): ABDB74_17520.

The pathway described above: Glycerolipid metabolism - Blastococcus montanus
KEGG pathway bmon00561
Class: Metabolism > Lipid metabolism
